# RNA processing > RNA 3'-end processing > snRNA maturation > DSP snRNA processing complex

Organism: Asparagus officinalis
Source: MapMan bin assignment (PLAZA 5.0)

RNA processing > RNA 3'-end processing > snRNA maturation > DSP snRNA processing complex > component DSP1 (1):
- evm.TU.AsparagusV1_08.561.V1.1

RNA processing > RNA 3'-end processing > snRNA maturation > DSP snRNA processing complex > component DSP2 (3):
- evm.TU.AsparagusV1_02.728.V1.1
- evm.TU.AsparagusV1_09.1319.V1.1
- evm.TU.AsparagusV1_09.1322.V1.1

RNA processing > RNA 3'-end processing > snRNA maturation > DSP snRNA processing complex > component DSP3/SIEL (1):
evm.TU.AsparagusV1_05.395.V1.1

RNA processing > RNA 3'-end processing > snRNA maturation > DSP snRNA processing complex > component DSP4 (1):
- evm.TU.AsparagusV1_05.69.V1.1

RNA processing > RNA 3'-end processing > snRNA maturation > DSP snRNA processing complex > nuclease component CPSF73-I (1):
- evm.TU.AsparagusV1_10.42.V1.1

Identifier: 16.3.2.1
Parent bin: RNA processing > RNA 3'-end processing > snRNA maturation
Child terms with annotated genes: RNA processing > RNA 3'-end processing > snRNA maturation > DSP snRNA processing complex > component DSP1 (1); RNA processing > RNA 3'-end processing > snRNA maturation > DSP snRNA processing complex > component DSP2 (3); RNA processing > RNA 3'-end processing > snRNA maturation > DSP snRNA processing complex > component DSP3/SIEL (1); RNA processing > RNA 3'-end processing > snRNA maturation > DSP snRNA processing complex > component DSP4 (1); RNA processing > RNA 3'-end processing > snRNA maturation > DSP snRNA processing complex > nuclease component CPSF73-I (1)
